Organism: Lotus japonicus
Source: MapMan bin assignment (MapMan store resource 543)

Genes assigned to this bin (1):
- lotjagi5g1v0040400

MapMan bin: Vesicle trafficking > retrograde trafficking > vesicle tethering > COG tethering complex > component COG4
Identifier: 22.2.3.1.4
Parent bin: Vesicle trafficking > retrograde trafficking > vesicle tethering > COG tethering complex
